N-acetylneuraminate degradation in Thermoanaerobacterium thermosaccharolyticum DSM 571

Class: Amino-sugar metabolism. Proteins placed by automatic annotation (unreviewed entries).

Sub-pathway: D-fructose 6-phosphate from N-acetylneuraminate
Step 5 of 5: glucosamine-6-phosphate deaminase (EC 3.5.99.6). Genes: nagB (Tthe_1618, D9TPV8)
  alpha-D-glucosamine 6-phosphate + H2O = beta-D-fructose 6-phosphate + NH4(+) [RHEA:12172]
